Methionine and cysteine metabolism in Bifidobacterium adolescentis ERR2221193
Subsystem of AGORA2 Bifidobacterium adolescentis ERR2221193, a genome-scale metabolic model of Bifidobacterium adolescentis ERR2221193, version 2.01. It holds 16 reactions and 20 genes.

1. Methyltransferase, EC 2.1.1.-
   5 Methyltetrahydropteroyltri L glutamate + S-Adenosyl-L-homocysteine + proton <=> S-Adenosyl-L-methionine + Tetrahydropteroyltri L glutamate  (cytosol)
   Genes: ERR2221193.contigs.RAST.CDS.2401 or ERR2221193.contigs.RAST.CDS.811

2. S-adenosylhomocysteine nucleosidase reversible, EC 3.2.2.9
   S-Adenosyl-L-homocysteine + Water <=> Adenine + S-Ribosyl-L-homocysteine  (cytosol)
   Genes: (ERR2221193.contigs.RAST.CDS.129 or ERR2221193.contigs.RAST.CDS.3662) and (ERR2221193.contigs.RAST.CDS.3662 or ERR2221193.contigs.RAST.CDS.129)

3. S-ribosylhomocysteine cleavage enzyme, EC 4.4.1.21
   S-Ribosyl-L-homocysteine => 4,5-dihydroxy-2,3-pentanedione + L-homocysteine  (cytosol)
   Genes: ERR2221193.contigs.RAST.CDS.3440 or ERR2221193.contigs.RAST.CDS.970

4. O-Acetyl-L-homoserine acetate-lyase, EC 2.5.1.49
   O-Acetyl-L-homoserine + Reduced thioredoxin + thiosulfate(2-) <=> Acetate + proton + L-homocysteine + Sulfite + Oxidized thioredoxin  (cytosol)
   Genes: ERR2221193.contigs.RAST.CDS.3312 or ERR2221193.contigs.RAST.CDS.3521 or ERR2221193.contigs.RAST.CDS.532

5. Cystathionine Beta-Synthase, EC 4.2.1.22
   L-homocysteine + L-serine => L-cystathionine + Water  (cytosol)
   Genes: ERR2221193.contigs.RAST.CDS.3443

6. Cystathionine G-Lyase, EC 4.4.1.1
   L-cystathionine + Water => 2-Oxobutanoate + L-cysteine + Ammonium  (cytosol)
   Genes: ERR2221193.contigs.RAST.CDS.3412 or ERR2221193.contigs.RAST.CDS.3442

7. Cysteine Desulfhydrase, EC 4.4.1.1
   L-cysteine + Water => Hydrogen sulfide + Ammonium + Pyruvate  (cytosol)
   Genes: ERR2221193.contigs.RAST.CDS.3442 or ERR2221193.contigs.RAST.CDS.3412

8. O-acetylhomoserine (thiol)-lyase, EC 2.5.1.49
   O-Acetyl-L-homoserine + Hydrogen sulfide => Acetate + proton + L-homocysteine  (cytosol)
   Genes: ERR2221193.contigs.RAST.CDS.3521 or ERR2221193.contigs.RAST.CDS.532 or ERR2221193.contigs.RAST.CDS.3312

9. 5-MethyltetrahydrofolateL-homocysteine S-methyltransferase, EC 2.1.1.13
   5-Methyltetrahydrofolate + L-homocysteine <=> proton + L-methionine + 5,6,7,8-Tetrahydrofolate  (cytosol)
   Genes: ERR2221193.contigs.RAST.CDS.1976 or ERR2221193.contigs.RAST.CDS.1975

10. Methionine Adenosyltransferase, EC 2.5.1.6
   ATP + Water + L-methionine => S-Adenosyl-L-methionine + hydrogenphosphate + Diphosphate  (cytosol)
   Genes: ERR2221193.contigs.RAST.CDS.3370

11. 5 methyltetrahydropteroyltriglutamate homocysteine S methyltransferase, EC 2.1.1.14
   5 Methyltetrahydropteroyltri L glutamate + L-homocysteine => L-methionine + Tetrahydropteroyltri L glutamate  (cytosol)
   Genes: ERR2221193.contigs.RAST.CDS.811 or ERR2221193.contigs.RAST.CDS.2401

12. O-succinylhomoserine lyase (H2S), irreversible, EC 4.2.99.9
   Hydrogen sulfide + O-Succinyl-L-homoserine => proton + L-homocysteine + Succinate  (cytosol)
   Genes: ERR2221193.contigs.RAST.CDS.3312 or ERR2221193.contigs.RAST.CDS.532 or ERR2221193.contigs.RAST.CDS.3521

13. cystathionine b-lyase, EC 4.4.1.8
   L-cystathionine + Water => L-homocysteine + Ammonium + Pyruvate  (cytosol)
   Genes: ERR2221193.contigs.RAST.CDS.3045

14. homoserine O-succinyltransferase, EC 2.3.1.46
   L-homoserine + Succinyl-CoA => Coenzyme A + O-Succinyl-L-homoserine  (cytosol)
   Genes: ERR2221193.contigs.RAST.CDS.269 or ERR2221193.contigs.RAST.CDS.2311

15. Serine acetyltransferase (EC 2.3.1.30)
   Acetyl-CoA + L-serine => O-Acetyl-L-serine + Coenzyme A  (cytosol)
   Genes: ERR2221193.contigs.RAST.CDS.1741

16. L-Serine Ammonia-Lyase Ec:4.3.1.17
   L-serine => Ammonium + Pyruvate  (cytosol)
   Genes: ERR2221193.contigs.RAST.CDS.3184 and ERR2221193.contigs.RAST.CDS.3184